Organism: Papilio machaon. Proteins placed by automatic annotation (unreviewed entries).

Other members. Genes: RR48_09625 (A0A194R3S2), RR48_11622 (A0A194R919), RR48_09909 (A0A194RDE6)

Pathway: protein sumoylation (protein modification) in Papilio machaon.
